EMBL GEMs Thermanaeromonas toyohensis ToBE: Aromatic Compound degradation
Organism: Thermanaeromonas toyohensis ToBE
5 reactions and 3 genes.
The model file names no subsystems; reactions are grouped by the subsystem or pathway that their identifiers have in BiGG, VMH, KEGG or MetaCyc, so a group may be only a fragment of its pathway.

1. Benzoylsuccinyl-CoA thiolase (BSCT)
   Coenzyme A + 4 H+ + O-Succinylbenzoyl-CoA <-> Succinyl-CoA + Benzoyl-CoA  (cytosol)

2. Succinyl:4-hydroxybenzoate CoA transferase (SUCBZT2)
   4-Hydroxybenzoate + Succinyl-CoA <-> Succinate + 4 hydroxybenoyl CoA  (cytosol)

3. 4-hydroxybenzoylCoA reducatse (4HBZR)
   6 H+ + 4 hydroxybenoyl CoA + Ferredoxin (reduced form 4:2) -> H2O + Benzoyl-CoA + Ferredoxin (oxidized form 4:2)  (cytosol)
   Genes: WP_084663850.1 and WP_084666610.1 and WP_084666612.1

4. Benzyl alcohol dehydrogenase (BZALDH), EC 1.1.1.90
   Nicotinamide adenine dinucleotide + Benzyl alcohol <-> H+ + Nicotinamide adenine dinucleotide - reduced + Benzaldehyde  (cytosol)

5. Benzaldehyde dehydrogenase (BZDH), EC 1.2.1.29
   H2O + Nicotinamide adenine dinucleotide + Benzaldehyde -> 2 H+ + Nicotinamide adenine dinucleotide - reduced + Benzoate  (cytosol)

Genes: WP_084663850.1, WP_084666610.1, WP_084666612.1